Cell cycle organisation > mitosis and meiosis > meiotic recombination > meiotic crossover > class II interference-insensitive crossover pathway
Ananas comosus, MapMan bin assignment (PLAZA 5.0)

Identifier: 13.3.5.5.2
Parent bin: Cell cycle organisation > mitosis and meiosis > meiotic recombination > meiotic crossover
Child terms with annotated genes: Cell cycle organisation > mitosis and meiosis > meiotic recombination > meiotic crossover > class II interference-insensitive crossover pathway > MUS81-dependent pathway (2); Cell cycle organisation > mitosis and meiosis > meiotic recombination > meiotic crossover > class II interference-insensitive crossover pathway > MUS81-independent pathway (3); Cell cycle organisation > mitosis and meiosis > meiotic recombination > meiotic crossover > class II interference-insensitive crossover pathway > Holliday junction resolvase (GEN1) (1); Cell cycle organisation > mitosis and meiosis > meiotic recombination > meiotic crossover > class II interference-insensitive crossover pathway > Holliday junction resolvase (SEND1) (1)

Cell cycle organisation > mitosis and meiosis > meiotic recombination > meiotic crossover > class II interference-insensitive crossover pathway > MUS81-dependent pathway (2):
- Aco018904
- LOC109708826 (crossover junction endonuclease MUS81)

Cell cycle organisation > mitosis and meiosis > meiotic recombination > meiotic crossover > class II interference-insensitive crossover pathway > MUS81-independent pathway (3):
Aco005115, Aco021769, LOC109711479

Cell cycle organisation > mitosis and meiosis > meiotic recombination > meiotic crossover > class II interference-insensitive crossover pathway > Holliday junction resolvase (GEN1) (1):
- LOC109728785 (flap endonuclease GEN-like 1)

Cell cycle organisation > mitosis and meiosis > meiotic recombination > meiotic crossover > class II interference-insensitive crossover pathway > Holliday junction resolvase (SEND1) (1):
LOC109729021
